EMBL GEMs Dinoroseobacter shibae DFL 12 DSM 16493, a genome-scale metabolic model of Dinoroseobacter shibae DFL 12 DSM 16493: subsystems with one or two reactions
The model file names no subsystems; reactions are grouped by the subsystem or pathway that their identifiers have in BiGG, VMH, KEGG or MetaCyc, so a group may be only a fragment of its pathway.

Benzoate degradation
- CoA + 3-Oxoadipyl-CoA → Acetyl-CoA + Succinyl-CoA in the cytosol. 3-oxoadipyl-CoA thiolase (EC 2.3.1.174), encoded by WP_012179727.1 or WP_012187210.1.

Urea cycle and metabolism of amino groups
- 4-Aminobutanal + H2O + NADP+ → 4-Aminobutanoate + 2 H+ + NADPH in the cytosol. 4-Aminobutyraldehyde:NAD+ oxidoreductase (EC 1.2.1.3), encoded by WP_012177768.1.

Propanoate metabolism
- ATP + CoA + Propionate (n-C3:0) → AMP + Propanoyl-CoA + Diphosphate in the cytosol. Acetyl-CoA synthase (propionate) (EC 6.2.1.17), encoded by WP_012177503.1.
- ATP + Bicarbonate + Propanoyl-CoA → ADP + H+ + (S)-Methylmalonyl-CoA + Phosphate in the cytosol. Propionyl-CoA carboxylase (EC 6.4.1.3), encoded by WP_012177395.1.

Nucleotides
- DAMP + DATP ⇌ 2 DADP in the cytosol. Adenylate kinase (d form), encoded by WP_012176985.1.
- ATP + H+ + Sulfate → Adenosine 5'-phosphosulfate + Diphosphate in the cytosol. Sulfate adenylyltransferase (EC 2.7.7.4), encoded by WP_012179317.1.

Purine metabolism (De novo)
- 5-amino-1-(5-phospho-D-ribosyl)imidazole + ATP + CO2 + H2O → 5-amino-1-(5-phospho-D-ribosyl)imidazole-4-carboxylate + ADP + 2 H+ + Phosphate in the cytosol. Phosphoribosylaminoimidazole carboxylase  ATP dependent, encoded by WP_012177358.1 and WP_012177359.1.

IMP Biosynthesis
- 5-amino-1-(5-phospho-D-ribosyl)imidazole + CO2 ⇌ 5-amino-1-(5-phospho-D-ribosyl)imidazole-4-carboxylate + H+ in the cytosol. Phosphoribosylaminoimidazole carboxylase (EC 4.1.1.21), encoded by WP_012177358.1 and WP_012177359.1.

Stickland Reaction
- 2-Oxoglutarate + D-Alanine ⇌ D-Glutamate + Pyruvate in the cytosol. D-alanine transaminase (EC 2.6.1.21), encoded by WP_012179810.1.

Redox Metabolism
- Formaldehyde + H2O + NAD+ → Formate + 2 H+ + NADH in the cytosol. Aldehyde dehydrogenase  formaldehyde  NAD (EC 1.2.1.46), encoded by WP_012179678.1.

Glycine, serine and threonine metabolism
- Betaine aldehyde + H2O + NAD+ → Glycine betaine + 2 H+ + NADH in the cytosol. Betaine-aldehyde dehydrogenase (EC 1.2.1.8), encoded by WP_012178097.1 or WP_012179678.1 or WP_012179682.1.

Alternate Carbon and Nitrogen source, Amines and Polyamines Metabolism
- Betaine aldehyde + H2O + NADP+ → Glycine betaine + 2 H+ + NADPH in the cytosol. Betaine-aldehyde dehydrogenase (EC 1.2.1.8), encoded by WP_012178097.1 or WP_012179682.1.
- H2O + Choline sulfate → Choline + H+ + Sulfate in the cytosol. CHOLINE-SULFATASE-RXN (EC 3.1.6.6), encoded by WP_012179772.1.

Aromatic Compound degradation
- CoA + 4 H+ + O-Succinylbenzoyl-CoA ⇌ Succinyl-CoA + Benzoyl-CoA in the cytosol. Benzoylsuccinyl-CoA thiolase, no gene assigned.
- 4 H+ + Succinyl-CoA + Benzoate ⇌ Succinate + Benzoyl-CoA in the cytosol. Succinyl:benzoate CoA transferase, no gene assigned.

Secondary transporters
- 2-Dehydro-3-deoxy-D-gluconate [extracellular space] + H+ [extracellular space] ⇌ 2-Dehydro-3-deoxy-D-gluconate [cytosol] + H+ [cytosol]. 2-dehydro-3-deoxy-D-gluconate transport via proton symport, reversible, no gene assigned.
- H+ [extracellular space] + D-Sorbitol [extracellular space] → H+ [cytosol] + D-Sorbitol [cytosol]. D sorbitol transport in via proton symport, no gene assigned.

Phenylacetyl-CoA pathway
- CoA + 2 H2O + 1,2-Dihydroxy-1,2-dihydrophenylacetyl-CoA → (3S)-3-Hydroxyadipyl-CoA + Acetyl-CoA + H+ + H2 in the cytosol. 1,2-Dihydroxy-1,2-dihydrophenylacetyl-CoA Hydratase/Isomerase/Ketothiolase complex, encoded by WP_012178425.1 and WP_012187210.1 and WP_012187220.1.

Riboflavin metabolism
- GTP + 3 H2O → Formate + 2 H+ + Diphosphate + 2 5 Diamino 6 hydroxy 4 5 phosphoribosylamino pyrimidine in the cytosol. GTP cyclohydrolase II, encoded by WP_012176721.1 or WP_012178918.1.
- H+ + H2O + 2 5 Diamino 6 hydroxy 4 5 phosphoribosylamino pyrimidine → 5-Amino-6-(5'-phosphoribosylamino)uracil + Ammonium in the cytosol. Diaminohydroxyphosphoribosylaminopyrimidine deaminase, encoded by WP_012178923.1.

Fatty Acid Metabolism
- 3 H+ + Malonyl-CoA + 2 NADPH + Octadecanoate (n-C18:0) → CO2 + CoA + H2O + 2 NADP+ + Arachidic acid in the cytosol. FAS200, no gene assigned.

Fatty acid synthesis
- 3 H+ + Malonyl-[acyl-carrier protein] + 2 NADPH + Octadecanoyl-ACP (n-C18:0ACP) → Acyl carrier protein + CO2 + H2O + 2 NADP+ + Eicosanoyl-ACP (n-C20:0) in the cytosol. Fatty acid biosynthesis (n-C20:0), no gene assigned.

Wood Ljungadhl Pathway
- CO2 + H+ + Ferredoxin (reduced form 4:2) → Formate + Ferredoxin (oxidized form 4:2) in the cytosol. Formate Dehydrogenase(Ferredoxin dependent), encoded by WP_012177954.1.

Membrane bioenergetics
- FMN + H+ + NADPH → NADP+ + Flavin mononucleotide reduced in the cytosol. FMN reductase  NADPH dependent, no gene assigned.

Glycolysis
- FAD [cytosol] + D-Gluconate [periplasm] ⇌ FADH2 [cytosol] + 2-Dehydro-D-gluconate [periplasm]. GADktpp (EC 1.1.99.3), encoded by WP_007803405.1 and WP_012187281.1.

Putative Transporters
- D-Galactarate [extracellular space] + H+ [extracellular space] ⇌ D-Galactarate [cytosol] + H+ [cytosol]. D-galactarte transport via proton symport, reversible, no gene assigned.

Galactose metabolism
- H2O + Tryptophanyl-beta-D-glucuronide → D-Glucuronate + H+ + L-Tryptophan in the cytosol. Beta-glucuronidase (tryptophanyl), no gene assigned.
- L-Tryptophan + UDP-D-glucuronate ⇌ UDP + Tryptophanyl-beta-D-glucuronide in the cytosol. Glucuronosyltransferase (tryptophanyl), no gene assigned.

Glyoxylate Metabolism
- Glyoxylate + H+ + NADH → Glycolate + NAD+ in the cytosol. Glycolate dehydrogenase (NAD) (EC 1.1.1.79), encoded by WP_012177268.1 or WP_012179304.1.
- Glyoxylate + H+ + NADPH → Glycolate + NADP+ in the cytosol. Glycolate dehydrogenase (NADP) (EC 1.1.1.79), encoded by WP_012177268.1 or WP_012179304.1.

Calvin cycle/Pentose phosphate pathway
- (R)-S-Lactoylglutathione ⇌ Reduced glutathione + Methylglyoxal in the cytosol. Glyoxalase I; Ni-dependent (EC 4.4.1.5), encoded by WP_012177444.1.

Purine metabolism
- Guanosine + H2O → Guanine + D-Ribose in the cytosol. Gnnuc (EC 3.2.2.8), encoded by WP_012177830.1.

Glutathione metabolism
- 2 Reduced glutathione + Hydrogen peroxide → Oxidized glutathione + 2 H2O in the cytosol. Glutathione peridoxase (EC 1.11.1.9), encoded by WP_012178725.1.
- ATP + 2 H2O + 5-Oxoproline → ADP + L-Glutamate + H+ + Phosphate in the cytosol. 5-Oxoproline amidohydrolase (ATP-hydrolysing) (ir) (EC 3.5.2.9), encoded by WP_012177369.1 or WP_012177370.1.

Terpenoid backbone biosynthesis
- Hydroxymethylglutaryl CoA → Acetoacetate + Acetyl-CoA in the cytosol. Hydroxymethylglutaryl-CoA lyase (EC 4.1.3.4), encoded by WP_012177975.1.

Channel-type facilitator
- Potassium [cytosol] + H+ [extracellular space] → H+ [cytosol] + Potassium [extracellular space]. Potassium transport out via proton antiport, encoded by WP_012177406.1 or WP_012177408.1 or WP_012177411.1 or WP_012187198.1 or WP_012187199.1 or WP_085930408.1.

Starch and sucrose metabolism
- H2O + Maltose → 2 D-Glucose in the cytosol. Alpha glucosidase (EC 3.2.1.20), encoded by WP_012178321.1.
- Maltose + Phosphate → D-Glucose + Beta D Glucose 1 phosphate in the cytosol. Maltose phosphorylase (EC 2.4.1.8), no gene assigned.

Photosynthesis
- H+ + NADPH + 0.5 O2 → H2O + NADP+ in the cytosol. Mehler reaction (EC 1.6.3.2), encoded by WP_012179416.1.

Inositol phosphate metabolism
- D-Glucose 6-phosphate → 1D-myo-Inositol 1-phosphate in the cytosol. Myo Inositol 1 phosphate synthase (EC 5.5.1.4), encoded by WP_012178664.1 or WP_012187233.1.

1 2 Propanediol Catabolism
- CoA + NAD+ + Propanal ⇌ H+ + NADH + Propanoyl-CoA in the cytosol. Methylmalonate-semialdehyde dehydrogenase (propanol) (EC 1.2.1.87), encoded by WP_012178419.1.

Inositol Metabolism
- CoA + Malonate semialdehyde + NAD+ → Acetyl-CoA + CO2 + NADH in the cytosol. Methylmalonate-semialdehyde dehydrogenase (malonic semialdehyde) (EC 1.2.1.27), encoded by WP_012178419.1.

Other
- H+ + Ammonia ⇌ Ammonium in the cytosol. Ammomnium proton dissociation, spontaneous (no gene).

Biomass and maintenance functions
- ATP + H2O → ADP + H+ + Phosphate in the cytosol. Nucleoside-triphosphatase (ATP) (EC 3.6.4.9), encoded by WP_012177788.1 or WP_012180227.1.
- ATP + H2O → ADP + H+ + Phosphate in the cytosol. ATP maintenance requirement (EC 3.6.1.15, 3.6.1.3, 3.6.1.5), spontaneous (no gene).

ORN transport
- ATP [cytosol] + H2O [cytosol] + Ornithine [extracellular space] → ADP [cytosol] + H+ [cytosol] + Ornithine [cytosol] + Phosphate [cytosol]. Ornithine transport via ABC system (EC 3.6.3.21), encoded by WP_012178888.1 and WP_012178889.1 and WP_012178890.1 and WP_012178891.1.

Aromatic Acid Breakdown
- Phenylacetic acid [extracellular space] ⇌ Phenylacetic acid [periplasm]. Phenylacetic acid transport via outer membrane porin, encoded by WP_012179269.1.

Gluconeogenesis
- H+ + Pyruvate + Lipoamide → CO2 + S-Acetyldihydrolipoamide in the cytosol. Pyruvate dehydrogenase (lipoamide) (EC 1.2.4.1), encoded by WP_012177213.1 or WP_012178483.1 or WP_012178638.1.
- CoA + S-Acetyldihydrolipoamide ⇌ Acetyl-CoA + Dihydrolipoamide in the cytosol. Pyruvate dehydrogenase (dihydrolipoamide) reversible (EC 2.3.1.12), encoded by WP_044027752.1.

Phenylalanine metabolism
- H2 + O2 + Phenylacetyl-CoA → 1,2-Dihydroxy-1,2-dihydrophenylacetyl-CoA in the cytosol. Phenylacetyl-CoA oxygenase/reductase, encoded by WP_012187211.1 and WP_012187212.1 and WP_012187213.1 and WP_012187214.1 and WP_012187215.1.

Respiration
- ATP + Diphosphate → ADP + Inorganic triphosphate in the cytosol. Polyphosphate kinase, encoded by WP_012177417.1 or WP_012178267.1.
- ATP + Phosphate → ADP + Diphosphate in the cytosol. Polyphosphate kinase, encoded by WP_012178267.1.

Vitamin B6 metabolism
- O2 + Pyridoxine → Hydrogen peroxide + Pyridoxal in the cytosol. Pyridoxine oxidase (EC 1.4.3.5), encoded by WP_012178461.1.

Pyridoxine Metabolism
- 2 Hydrogen peroxide + Pyridoxamine → 2 H2O + Ammonium + 0.5 O2 + Pyridoxal in the cytosol. Pyridoxal oxidase (EC 1.4.3.5), encoded by WP_012178461.1.

PEP-dependent transporter
- Phosphoenolpyruvate [cytosol] + D-Sorbitol [extracellular space] → Pyruvate [cytosol] + D-Sorbitol 6-phosphate [cytosol]. D-sorbitol transport via PEP:Pyr PTS, no gene assigned.

Glycogen and sucrose metabolism
- H2O + Sucrose 6-phosphate → Phosphate + Sucrose in the cytosol. Sucrose-phosphate phosphatase (EC 3.1.3.24), encoded by WP_012187224.1.

Alanine, aspartate and glutamate metabolism
- Pyruvate + L-Serine ⇌ L-Alanine + Hydroxypyruvate in the cytosol. Serine-pyruvate aminotransferase (EC 2.6.1.51), encoded by WP_012177563.1 or WP_012179060.1.

Oxidoreduction of electron transfer metabolites
- H+ + NADPH + Succinyl-CoA ⇌ CoA + NADP+ + Succinic semialdehyde in the cytosol. Succinyl-coA reductase (NADPH) (EC 1.2.1.76), encoded by WP_012179548.1.

SUCC transport
- ATP [cytosol] + H2O [cytosol] + Succinate [extracellular space] → ADP [cytosol] + H+ [cytosol] + Phosphate [cytosol] + Succinate [cytosol]. Succinate transport via ABC system, encoded by WP_012179986.1.

Cofactor and Prosthetic Group Metabolism
- Hydrogen peroxide + Reduced thioredoxin → 2 H2O + Oxidized thioredoxin in the cytosol. Hydrogen peroxide reductase (thioredoxin) (EC 1.11.1.16), encoded by (WP_012176717.1 and WP_012177850.1) or (WP_012177850.1 and WP_012180096.1).

Pyrimidine metabolism
- DUMP + H+ + 5,10-Methylenetetrahydrofolate + NADPH → DTMP + NADP+ + 5,6,7,8-Tetrahydrofolate in the cytosol. Thymidylate synthase (FAD dependent) (EC 2.1.1.148), encoded by WP_012177445.1.

Tryptophan metabolism
- 2-Oxoglutarate + L-Tryptophan ⇌ L-Glutamate + Indolepyruvate in the cytosol. Tryptophan transaminase (EC 2.6.1.27), encoded by WP_012178466.1 or WP_012178507.1 or WP_012187186.1 or WP_083768351.1.

UREA CYCLE
- 2 H+ + H2O + Urea → CO2 + 2 Ammonium in the cytosol. Urease (EC 3.5.1.5), encoded by WP_012179032.1 and WP_012179035.1 and WP_012179036.1.

Transport, ABC system
- ATP [cytosol] + H2O [cytosol] + Urea [periplasm] → ADP [cytosol] + H+ [cytosol] + Phosphate [cytosol] + Urea [cytosol]. Urea transport via ABC system (periplasm), encoded by WP_012178190.1 and WP_012179358.1 and WP_012179359.1 and WP_012179360.1 and WP_085930424.1.